DNA damage response > DNA damage sensing and signalling > DNA damage response regulator (SOG1)
Pisum sativum, MapMan bin assignment (PLAZA 5.0)

Identifier: 14.1.2
Parent bin: DNA damage response > DNA damage sensing and signalling

Genes assigned to this bin (1):
- Psat0s2763g0040
